Organism: Solanum tuberosum
Source: MapMan bin assignment (Mercator4 v7, UniTato)

Genes assigned to this bin (3):
- Soltu.DM.03G037690
- Soltu.DM.06G021870
- Soltu.DM.07G003730

MapMan bin: Cell wall organisation > hemicellulose > heteromannan > biosynthesis > mannan biosynthesis accessory protein *(MSR)
Identifier: 21.2.3.1.2
Parent bin: Cell wall organisation > hemicellulose > heteromannan > biosynthesis
